# Predicted complex ARHGAP12-ARHGAP27-NKX2-5-PRR12 and others
Organism: Homo sapiens
Complex Portal accession: CPX-23114

Components:
- NKX2-5 (Homeobox protein Nkx-2.5, UniProt P52952)
- ARHGAP27 (Rho GTPase-activating protein 27, UniProt Q6ZUM4)
- ARHGAP12 (Rho GTPase-activating protein 12, UniProt Q8IWW6)
- SHANK3 (SH3 and multiple ankyrin repeat domains protein 3, UniProt Q9BYB0)
- PRR12 (Proline-rich protein 12, UniProt Q9ULL5)

hu.MAP: huMAP3_00279.1
Evidence: machine learning method evidence used in automatic assertion (ECO:0008004)